E_coli_KTE31_388739.3_draft (MGXlab/DNNGIOR): Purine metabolism
Organism: Roseobacter sp. SK209-2-6
78 reactions and 55 genes.
The model file names no subsystems; reactions are grouped by the subsystem or pathway that their identifiers have in BiGG, VMH, KEGG or MetaCyc, so a group may be only a fragment of its pathway.

reaction | equation | compartment | EC | gene rule | PMID
XTP pyrophosphohydrolase | XTP + H2O → XMP + PPi + 2 H+ | cytosol | 3.6.1.-, 3.6.1.19, 3.6.1.66 | fig|388739.3.peg.1632 | -
Xanthosine-5'-phosphate:L-glutamine amido-ligase (AMP-forming) | H2O + ATP + L-Glutamine + XMP → PPi + AMP + L-Glutamate + 3 H+ + GMP | cytosol | 6.3.5.2 | fig|388739.3.peg.836 or fig|388739.3.peg.836 | -
Guanosine 5'-monophosphate phosphohydrolase | GMP + H2O → Guanosine + Phosphate | cytosol | 3.1.3.5 | fig|388739.3.peg.3837 or fig|388739.3.peg.3516 or fig|388739.3.peg.2312 or fig|388739.3.peg.1000 | -
guanosine:phosphate alpha-D-ribosyltransferase | Phosphate + Guanosine ⇌ Guanine + Ribose 1-phosphate | cytosol | 2.4.2.1, 2.4.2.15 | fig|388739.3.peg.3593 | -
GMP:diphosphate 5-phospho-alpha-D-ribosyltransferase | PRPP + Guanine → PPi + H+ + GMP | cytosol | 2.4.2.22, 2.4.2.7, 2.4.2.8 | fig|388739.3.peg.846 or fig|388739.3.peg.1050 | -
ATP:GMP phosphotransferase | ATP + H+ + GMP ⇌ ADP + GDP | cytosol | 2.7.4.8 | fig|388739.3.peg.1023 | -
Deoxyguanosine:orthophosphate ribosyltransferase | Phosphate + Deoxyguanosine ⇌ Guanine + deoxyribose-1-phosphate | cytosol | 2.4.2.1, 2.4.2.4 | fig|388739.3.peg.3593 | -
Guanine aminohydrolase | H2O + H+ + Guanine → NH3 + XAN | cytosol | 3.5.4.3 | fig|388739.3.peg.2356 or fig|388739.3.peg.2355 | -
hypoxanthine:NAD+ oxidoreductase | H2O + NAD + HYXN ⇌ XAN + NADH + H+ | cytosol | 1.17.1.4 | fig|388739.3.peg.560 or fig|388739.3.peg.559 or fig|388739.3.peg.560 | -
xanthine:NAD+ oxidoreductase | H2O + NAD + XAN → Urate + NADH + H+ | cytosol | 1.1.1.204, 1.17.1.4 | fig|388739.3.peg.560 and fig|388739.3.peg.559 | -
Xanthosine ribohydrolase | Xanthosine + H2O ⇌ D-Ribose + XAN | cytosol | 3.2.2.1, 3.2.2.8 | fig|388739.3.peg.2760 | -
Adenosine ribohydrolase | Adenosine + H2O ⇌ D-Ribose + Adenine | cytosol | 3.2.2.1, 3.2.2.7, 3.2.2.8 | fig|388739.3.peg.2533 | -
Inosine ribohydrolase | H2O + Inosine ⇌ D-Ribose + HYXN | cytosol | 3.2.2.1, 3.2.2.2, 3.2.2.8 | fig|388739.3.peg.2533 or fig|388739.3.peg.2760 | -
Guanosine ribohydrolase | H2O + Guanosine ⇌ D-Ribose + Guanine | cytosol | 3.2.2.1, 3.2.2.8 | fig|388739.3.peg.2760 | -
IMP:diphosphate phospho-D-ribosyltransferase | PRPP + HYXN → IMP + PPi + H+ | cytosol | 2.4.2.8 | fig|388739.3.peg.846 | -
IMP:L-aspartate ligase (GDP-forming) | GTP + L-Aspartate + IMP → Phosphate + GDP + 2 H+ + Adenylosuccinate | cytosol | 6.3.4.4 | fig|388739.3.peg.3101 | -
N6-(1,2-dicarboxyethyl)AMP AMP-lyase (fumarate-forming) | Adenylosuccinate ⇌ AMP + Fumarate | cytosol | 4.3.2.2 | fig|388739.3.peg.2631 or fig|388739.3.peg.2631 | -
1-(5'-Phosphoribosyl)-5-amino-4-(N-succinocarboxamide)-imidazole AMP-lyase | SAICAR ⇌ H+ + Fumarate + AICAR | cytosol | 4.3.2.2 | fig|388739.3.peg.2631 | -
1-(5'-Phosphoribosyl)-5-amino-4-imidazolecarboxamide:pyrophosphate phosphoribosyltransferase | AICAR + PPi + H+ ⇌ 5-Amino-4-imidazolecarboxyamide + PRPP | cytosol | 2.4.2.7 | fig|388739.3.peg.452 | -
AMP:diphosphate phospho-D-ribosyltransferase | PRPP + Adenine → PPi + AMP + H+ | cytosol | 2.4.2.7, 2.4.2.8 | fig|388739.3.peg.452 | -
5-phosphoribosylamine:diphosphate phospho-alpha-D-ribosyltransferase (glutamate-amidating) | H2O + L-Glutamine + PRPP → 5-Phosphoribosylamine + PPi + L-Glutamate + H+ | cytosol | 2.4.2.14 | fig|388739.3.peg.3520 | -
5-Phospho-D-ribosylamine:glycine ligase (ADP-forming) | ATP + Glycine + 5-Phosphoribosylamine → ADP + Phosphate + H+ + GAR | cytosol | 6.3.4.13 | fig|388739.3.peg.3124 | -
10-Formyltetrahydrofolate:5'-phosphoribosylglycinamide formyltransferase | 10-Formyltetrahydrofolate + GAR ⇌ H+ + Tetrahydrofolate + N-Formyl-GAR | cytosol | 2.1.2.2 | fig|388739.3.peg.697 | -
10-Formyltetrahydrofolate:5'-phosphoribosyl-5-amino-4-imidazolecarboxamide formyltransferase | 10-Formyltetrahydrofolate + AICAR ⇌ Tetrahydrofolate + FAICAR | cytosol | 2.1.2.3 | fig|388739.3.peg.1482 | -
IMP 1,2-hydrolase (decyclizing) | H2O + IMP ⇌ FAICAR | cytosol | 2.1.2.3, 3.5.4.10 | fig|388739.3.peg.1482 | -
5'-Phosphoribosylformylglycinamide:L-glutamine amido-ligase (ADP-forming) | H2O + ATP + L-Glutamine + N-Formyl-GAR → ADP + Phosphate + L-Glutamate + H+ + 5'-Phosphoribosylformylglycinamidine | cytosol | 6.3.5.3 | fig|388739.3.peg.713 and fig|388739.3.peg.712 and fig|388739.3.peg.1080 | -
2-(Formamido)-N1-(5-phosphoribosyl)acetamidine cyclo-ligase (ADP-forming) | 5'-Phosphoribosylformylglycinamidine + ATP → AIR + ADP + Phosphate + H+ | cytosol | 6.3.3.1 | fig|388739.3.peg.696 | -
5-amino-1-(5-phospho-D-ribosyl)imidazole:carbon-dioxide ligase (ADP-forming) | ATP + H2CO3 + AIR → ADP + Phosphate + H+ + 5-phosphoribosyl-5-carboxyaminoimidazole | cytosol | 6.3.4.18 | fig|388739.3.peg.2988 | -
5-carboxyamino-1-(5-phospho-D-ribosyl)imidazole carboxymutase | 5-phosphoribosyl-5-carboxyaminoimidazole ⇌ 5'-Phosphoribosyl-4-carboxy-5-aminoimidazole | cytosol | 5.4.99.18 | fig|388739.3.peg.2989 | -
1-(5-Phosphoribosyl)-5-amino-4-carboxyimidazole:L-aspartate ligase (ADP-forming) | 5'-Phosphoribosyl-4-carboxy-5-aminoimidazole + ATP + L-Aspartate → SAICAR + ADP + Phosphate + H+ | cytosol | 6.3.2.6 | fig|388739.3.peg.711 | -
XMP:pyrophosphate phosphoribosyltransferase | PRPP + XAN → PPi + H+ + XMP | cytosol | 2.4.2.22, 2.4.2.8 | fig|388739.3.peg.1050 | -
Xanthosine 5'-phosphate phosphohydrolase | H2O + XMP → Phosphate + Xanthosine | cytosol | 3.1.3.5 | fig|388739.3.peg.2312 or fig|388739.3.peg.1000 or fig|388739.3.peg.3837 or fig|388739.3.peg.3516 | -
Xanthosine:orthophosphate ribosyltransferase | Phosphate + Xanthosine ⇌ XAN + Ribose 1-phosphate | cytosol | 2.4.2.-, 2.4.2.1 | fig|388739.3.peg.3593 | -
inosine:phosphate alpha-D-ribosyltransferase | Inosine + Phosphate ⇌ Ribose 1-phosphate + HYXN | cytosol | 2.4.2.1, 2.4.2.15 | fig|388739.3.peg.3593 | -
Deoxyinosine:orthophosphate ribosyltransferase | Deoxyinosine + Phosphate ⇌ HYXN + deoxyribose-1-phosphate | cytosol | 2.4.2.1, 2.4.2.4 | fig|388739.3.peg.3593 | -
Deoxyadenosine:orthophosphate ribosyltransferase | Deoxyadenosine + Phosphate ⇌ Adenine + deoxyribose-1-phosphate | cytosol | 2.4.2.1 | fig|388739.3.peg.3593 | -
Adenine aminohydrolase | Adenine + H2O + H+ → NH3 + HYXN | cytosol | 3.5.4.2 | fig|388739.3.peg.1538 | -
AMP phosphoribohydrolase | H2O + AMP ⇌ ribose-5-phosphate + Adenine | cytosol | 3.2.2.4 | fig|388739.3.peg.1539 | -
Adenosine:phosphate alpha-D-ribosyltransferase | Phosphate + Adenosine ⇌ Adenine + Ribose 1-phosphate | cytosol | 2.4.2.1 | fig|388739.3.peg.3593 | -
IMP:NAD+ oxidoreductase | H2O + NAD + IMP ⇌ NADH + H+ + XMP | cytosol | 1.1.1.205 | fig|388739.3.peg.980 | -
Inosine 5'-monophosphate phosphohydrolase | H2O + IMP → Phosphate + Inosine | cytosol | 3.1.3.5, 3.1.3.99 | fig|388739.3.peg.3837 or fig|388739.3.peg.3516 or fig|388739.3.peg.2312 or fig|388739.3.peg.1000 | -
guanosine-3',5'-bis(diphosphate) 3'-diphosphohydrolase | Guanosine 3',5'-bis(diphosphate) + H2O → GDP + PPi | cytosol | 3.1.7.2 | fig|388739.3.peg.2840 | -
ATP:AMP phosphotransferase | ATP + AMP + H+ ⇌ 2 ADP | cytosol | 2.7.4.3 | fig|388739.3.peg.3915 or fig|388739.3.peg.670 | -
(S)-Ureidoglycolate:NADP+ oxidoreductase | Ureidoglycolate + NADP ⇌ Oxalurate + NADPH + H+ | cytosol | 1.1.1.154 | fig|388739.3.peg.2089 | -
(S)-Ureidoglycolate:NAD+ oxidoreductase | NAD + Ureidoglycolate ⇌ NADH + H+ + Oxalurate | cytosol | 1.1.1.154, 1.1.1.350 | fig|388739.3.peg.2089 | -
ATP:GDP phosphotransferase | ATP + GDP ⇌ ADP + GTP | cytosol | 2.7.4.6 | fig|388739.3.peg.2507 | -
Adenosine 5'-monophosphate phosphohydrolase | H2O + AMP → Phosphate + Adenosine | cytosol | 3.1.3.5 | fig|388739.3.peg.3837 or fig|388739.3.peg.3516 | -
ATP:IDP phosphotransferase | IDP + ATP ⇌ ADP + ITP | cytosol | 2.7.4.6 | fig|388739.3.peg.2507 | -
Inosine 5'-triphosphate pyrophosphohydrolase | ITP + H2O → PPi + 2 H+ + IMP | cytosol | 3.6.1.-, 3.6.1.19, 3.6.1.8 | fig|388739.3.peg.1632 | -
ADPribose ribophosphohydrolase | ADPribose + H2O → AMP + 2 H+ + ribose-5-phosphate | cytosol | 3.6.1.-, 3.6.1.13, 3.6.1.21 | fig|388739.3.peg.750 | -
ATP:sulfate adenylyltransferase | ATP + Sulfate → PPi + APS | cytosol | 2.7.7.4 | fig|388739.3.peg.2997 | -
ATP:adenylylsulfate 3'-phosphotransferase | APS + ATP → 3-phosphoadenylylsulfate + ADP + H+ | cytosol | 2.7.1.25 | fig|388739.3.peg.2997 | -
GTP:pyruvate 2-O-phosphotransferase | Pyruvate + GTP → GDP + Phosphoenolpyruvate + H+ | cytosol | 2.7.1.40 | fig|388739.3.peg.2003 | -
dGTP:pyruvate 2-O-phosphotransferase | dGTP + Pyruvate ⇌ dGDP + Phosphoenolpyruvate + H+ | cytosol | 2.7.1.40 | fig|388739.3.peg.2003 | -
dATP:pyruvate 2-O-phosphotransferase | Pyruvate + dATP ⇌ Phosphoenolpyruvate + H+ + dADP | cytosol | 2.7.1.40 | fig|388739.3.peg.2003 | -
ATP:dAMP phosphotransferase | dAMP + ATP + H+ ⇌ ADP + dADP | cytosol | 2.7.4.11, 2.7.4.3 | fig|388739.3.peg.3915 or fig|388739.3.peg.670 | -
ATP:dADP phosphotransferase | ATP + dADP ⇌ ADP + dATP | cytosol | 2.7.4.6 | fig|388739.3.peg.2507 | -
ATP:(d)GMP phosphotransferase | ATP + H+ + dGMP ⇌ ADP + dGDP | cytosol | 2.7.4.12, 2.7.4.8 | fig|388739.3.peg.1023 | -
ATP:dGDP phosphotransferase | ATP + dGDP ⇌ ADP + dGTP | cytosol | 2.7.4.6 | fig|388739.3.peg.2507 | -
2'-Deoxyguanosine 5'-triphosphate diphosphohydrolase | H2O + dGTP → PPi + 2 H+ + dGMP | cytosol | 3.6.1.-, 3.6.1.19 | fig|388739.3.peg.2532 | -
2'-Deoxyguanosine 5'-monophosphate phosphohydrolase | dGMP + H2O → Deoxyguanosine + Phosphate | cytosol | 3.1.3.5 | fig|388739.3.peg.3837 or fig|388739.3.peg.3516 or fig|388739.3.peg.2312 or fig|388739.3.peg.1000 | -
GTP diphosphate-lyase (cyclizing; 3',5'-cyclic-GMP-forming) | GTP → cGMP + PPi + H+ | cytosol | 4.6.1.1, 4.6.1.2 | fig|388739.3.peg.1228 or fig|388739.3.peg.1795 | -
ATP:GTP 3'-diphosphotransferase | ATP + GTP → Guanosine 5'-triphosphate,3'-diphosphate + AMP + 2 H+ | cytosol | 2.7.6.5 | fig|388739.3.peg.2840 | -
ATP diphosphate-lyase (cyclizing; 3',5'-cyclic-AMP-forming) | ATP → PPi + H+ + cAMP | cytosol | 4.6.1.1 | fig|388739.3.peg.631 or fig|388739.3.peg.2998 or fig|388739.3.peg.1228 or fig|388739.3.peg.1795 | -
Adenosine 3',5'-phosphate 5'-nucleotidohydrolase | cAMP + H2O ⇌ AMP + H+ | cytosol | 3.1.4.17, 3.1.4.53 | fig|388739.3.peg.4356 or fig|388739.3.peg.2243 | -
2',3'-Cyclic AMP 3'-nucleotidohydrolase | 2',3'-Cyclic AMP + H2O → 3'-AMP + H+ | cytosol | 3.1.4.16 | fig|388739.3.peg.2665 or fig|388739.3.peg.2495 | -
(S)-ureidoglycolate urea-lyase (glyoxylate-forming) | Ureidoglycolate ⇌ Glyoxalate + Urea | cytosol | 4.3.2.3 | fig|388739.3.peg.2711 | -
2',3'-Cyclic GMP 3'-nucleotidohydrolase | 2',3'-Cyclic GMP + H2O → Gp + H+ | cytosol | 3.1.4.16 | fig|388739.3.peg.2665 or fig|388739.3.peg.2495 | -
GTP phosphohydrolase (vesicle-releasing) | H2O + GTP → Phosphate + GDP + H+ | cytosol | 3.6.1.15, 3.6.1.5, 3.6.5.1 | fig|388739.3.peg.1495 | -
2'-Deoxyadenosine 5'-monophosphate phosphohydrolase | H2O + dAMP → Phosphate + Deoxyadenosine | cytosol | 3.1.3.5 | fig|388739.3.peg.3837 or fig|388739.3.peg.2312 or fig|388739.3.peg.1000 or fig|388739.3.peg.3516 | -
GTP diphosphohydrolase (diphosphate-forming) | H2O + GTP → PPi + 2 H+ + GMP | cytosol | 3.6.1.19, 3.6.1.8 | fig|388739.3.peg.2532 | -
2'-Deoxyguanosine 5'-diphosphate:oxidized-thioredoxin 2'-oxidoreductase | GDP + trdrd → H2O + dGDP + trdox | cytosol | 1.17.4.1 | fig|388739.3.peg.1660 | -
ATP diphosphohydrolase (diphosphate-forming) | H2O + ATP → PPi + AMP + 2 H+ | cytosol | 3.6.1.8 | fig|388739.3.peg.2532 | -
5-Hydroxyisourate amidohydrolase | 5-Hydroxyisourate + H2O → 5-Hydroxy-2-oxo-4-ureido-2,5-dihydro-1H-imidazole-5-carboxylate + H+ | cytosol | 3.5.2.17 | fig|388739.3.peg.2713 | -
5-hydroxy-2-oxo-4-ureido-2,5-dihydro-1H-imidazole-5-carboxylate carboxy-lyase [(S)-allantoin-forming] | H+ + 5-Hydroxy-2-oxo-4-ureido-2,5-dihydro-1H-imidazole-5-carboxylate → (S)-(+)-allantoin + CO2 | cytosol | 4.1.1.97 | fig|388739.3.peg.2712 | -
rxn04457 | 5-Hydroxy-2-oxo-4-ureido-2,5-dihydro-1H-imidazole-5-carboxylate → (R)-Allantoin + CO2 | cytosol | - | - | -
ATP:dIDP phosphotransferase | dIDP + ATP ⇌ ADP + dITP | cytosol | 2.7.4.6 | fig|388739.3.peg.2507 | -
2'-Deoxyinosine-5'-triphosphate pyrophosphohydrolase | dITP + H2O → dIMP + PPi + 2 H+ | cytosol | 3.6.1.-, 3.6.1.19 | fig|388739.3.peg.1632 | -

Genes: fig|388739.3.peg.846, fig|388739.3.peg.3593, fig|388739.3.peg.2631, fig|388739.3.peg.452, fig|388739.3.peg.560, fig|388739.3.peg.559, fig|388739.3.peg.1632, fig|388739.3.peg.4356, fig|388739.3.peg.2243, fig|388739.3.peg.2997, fig|388739.3.peg.2840, fig|388739.3.peg.3915, fig|388739.3.peg.670, fig|388739.3.peg.1538, fig|388739.3.peg.3837, fig|388739.3.peg.3516, fig|388739.3.peg.2312, fig|388739.3.peg.1000, fig|388739.3.peg.1539, fig|388739.3.peg.2003, fig|388739.3.peg.836, fig|388739.3.peg.2089, fig|388739.3.peg.2533, fig|388739.3.peg.2760, fig|388739.3.peg.3520, fig|388739.3.peg.2507, fig|388739.3.peg.3101, fig|388739.3.peg.1023, fig|388739.3.peg.1050, fig|388739.3.peg.711, fig|388739.3.peg.1482, fig|388739.3.peg.2989, fig|388739.3.peg.750, fig|388739.3.peg.3124, fig|388739.3.peg.1228, fig|388739.3.peg.1795, fig|388739.3.peg.631, fig|388739.3.peg.2998, fig|388739.3.peg.696, fig|388739.3.peg.2665, fig|388739.3.peg.2495, fig|388739.3.peg.2711, fig|388739.3.peg.980, fig|388739.3.peg.1495, fig|388739.3.peg.2532, fig|388739.3.peg.713, fig|388739.3.peg.712, fig|388739.3.peg.1080, fig|388739.3.peg.1660, fig|388739.3.peg.2713, fig|388739.3.peg.2356, fig|388739.3.peg.2355, fig|388739.3.peg.2988, fig|388739.3.peg.697, fig|388739.3.peg.2712